Siroheme biosynthesis in Reyranella soli

Class: Porphyrin-containing compound metabolism. Proteins placed by automatic annotation (unreviewed entries).

Sub-pathway: precorrin-2 from uroporphyrinogen III
Step 1 of 1: uroporphyrinogen-III C-methyltransferase (EC 2.1.1.107); sirohydrochlorin ferrochelatase (EC 4.99.1.4); precorrin-2 dehydrogenase (EC 1.3.1.76). Genes: cysG (RSO01_91550, A0A512NSR9)
  uroporphyrinogen III + 2 S-adenosyl-L-methionine = precorrin-2 + 2 S-adenosyl-L-homocysteine + H(+) [RHEA:32459]
  siroheme + 2 H(+) = sirohydrochlorin + Fe(2+) [RHEA:24360]
  precorrin-2 + NAD(+) = sirohydrochlorin + NADH + 2 H(+) [RHEA:15613]

Sub-pathway: sirohydrochlorin from precorrin-2
Step 1 of 1: precorrin-2 dehydrogenase (EC 1.3.1.76). Genes: RSO01_38040 (A0A512NCF2)
  precorrin-2 + NAD(+) = sirohydrochlorin + NADH + 2 H(+) [RHEA:15613]

Not placed at a step:
Other members. Genes: RSO01_16540 (A0A512N696)
